# Solute transport > carrier-mediated transport > MFS superfamily > SP family > monosaccharide transporter (ERD6)

Organism: Eucalyptus grandis
Source: MapMan bin assignment (PLAZA 5.0)

Genes assigned to this bin (36):
Eucgr.B02017, Eucgr.B02020, Eucgr.B02026, Eucgr.H01551, Eucgr.H04440, Eucgr.L01459, LOC104414952, LOC104415514, LOC104415515, LOC104416601, LOC104417685, LOC104419737, LOC104419738, LOC104419740, LOC104419741, LOC104432344, LOC104432345, LOC104432346, LOC104432350, LOC104432351, LOC104432352, LOC104432354, LOC104432355, LOC104435161, LOC104435162,
LOC104441267, LOC104441268, LOC104441271, LOC104441272, LOC104448759, LOC104449016, LOC104456874, LOC104457045, LOC104457051, LOC104457054, LOC104457068

Identifier: 24.2.2.1.5
Parent bin: Solute transport > carrier-mediated transport > MFS superfamily > SP family
